A KEGG organism pathway
Organism: Paucilactobacillus hokkaidonensis (Prokaryotes > Bacteria > Bacilli > Paucilactobacillus)
Derived from the reference map by orthology, which does not show that the pathway is active here.
Only part of this genome's gene assignments is listed here.

[Genes]
  LOOC260_117110: preprotein translocase subunit SecA [K03070; EC 7.4.2.8]
  LOOC260_117450: preprotein translocase subunit SecE [K03073]
  LOOC260_116630: preprotein translocase subunit SecG [K03075]
  secY (LOOC260_105580): preprotein translocase subunit SecY [K03076]
  LOOC260_110480: signal recognition particle protein [K03106; EC 3.6.5.4]
  LOOC260_110460: cell division protein FtsY [K03110]
  LOOC260_300190: conjugal transfer protein [K03205; EC 7.4.2.8]
  LOOC260_115340: preprotein translocase subunit YajC [K03210]
  LOOC260_109170: membrane protein [K03217]
  LOOC260_122670: membrane protein [K03217]

Name of this pathway: Bacterial secretion system - Paucilactobacillus hokkaidonensis
KEGG pathway lho03070
Class: Environmental Information Processing > Membrane transport
